Cell wall biosynthesis in Anaerovorax odorimutans DSM 5092
Subsystem of AGORA2 Anaerovorax odorimutans DSM 5092, a genome-scale metabolic model of Anaerovorax odorimutans DSM 5092, version 2.01. It holds 34 reactions and 16 genes.

reaction | equation | compartment | EC | gene rule | PMID
CDPGLYCGPT: CDP-glycerol polyglycerophosphate glycerophosphotransferase | N-Acetyl-beta-D-mannosaminyl-1,4-N-acetyl-D- glucosaminyldiphosphoundecaprenol + 45 CDPglycerol <-> 45 CMP + 45 proton + Prenol-45n teichoic acid | cytosol | - | - | -
ALAPGPL: D-alanine-polyphosphoribitol ligase | 45 D-alanine + 45 ATP + Prenol-45n teichoic acid -> 45 AMP + 45 Water + 45 Diphosphate + Prenol-45n teichoic acid-alanine substituted | cytosol | - | - | -
TECAAE: Teichoic acid D-alanine substituted export | Peptidoglycan polymer (n-1 subunits) + Prenol-45n teichoic acid-alanine substituted <-> glycerol teichoic acid (n=45), linked, D-ala substituted + Undecaprenyl phosphate | cytosol | - | - | -
ACGAMT: UDP-N-acetylglucosamine:undecaprenylphosphate N-acetylglucosamine -1-phosphate transferase | UDP-N-acetyl-alpha-D-glucosamine(2-) + Undecaprenyl phosphate -> UMP + Undecaprenyl diphospho N-acetyl-glucosamine | cytosol | 2.7.8.33 | K292_RS0114545 | -
TECA4S: Minor teichoic acid synthesis (n=30) | Water + 30 UDP-N-acetyl-D-galactosamine(2-) + 30 UDPglucose <-> minor teichoic acid (acetylgalactosamine glucose phosphate, n=30) + 30 UDP + 30 UMP | cytosol | - | - | -
PAPPT2: phospho-N-acetylmuramoyl-pentapeptide-transferase (gamma-glutamate) | UDP-N-acetylmuramoyl-L-alanyl-gamma-D-glutamyl-L-lysyl-D-alanyl-D-alanine + Undecaprenyl phosphate -> Undecaprenyl-diphospho-N-acetylmuramoyl-L-alanyl-gamma-D-glutamyl-L-lysyl-D-alanyl-D-alanine + UMP | cytosol | 2.7.8.13 | K292_RS0103895 | -
UAGPT2: UDP-N-acetylglucosamine-N-acetylmuramyl-(pentapeptide)pyrophosphoryl-undecaprenol N-acetylglucosamine transferase | Undecaprenyl-diphospho-N-acetylmuramoyl-L-alanyl-gamma-D-glutamyl-L-lysyl-D-alanyl-D-alanine + UDP-N-acetyl-alpha-D-glucosamine(2-) -> proton + Undecaprenyl-diphospho-N-acetylmuramoyl-(N-acetylglucosamine)-L-alanyl-gamma-D-glutamyl-L-lysyl-D-alanyl-D-alanine + UDP | cytosol | 2.4.1.227 | K292_RS0103880 | -
PAPPT3: phospho-N-acetylmuramoyl-pentapeptide-transferase (meso-2,6-diaminopimelate) | Undecaprenyl phosphate + UDP-N-acetylmuramoyl-L-alanyl-D-glutamyl-meso-2,6-diaminopimeloyl-D-alanyl-D-alanine -> Undecaprenyl-diphospho-N-acetylmuramoyl-L-alanyl-D-glutamyl-meso-2,6-diaminopimeloyl-D-alanyl-D-alanine + UMP | cytosol | 2.7.8.13 | K292_RS0103895 | -
UAGPT3: UDP-N-acetylglucosamine-N-acetylmuramyl-(pentapeptide)pyrophosphoryl-undecaprenol N-acetylglucosamine transferase | UDP-N-acetyl-alpha-D-glucosamine(2-) + Undecaprenyl-diphospho-N-acetylmuramoyl-L-alanyl-D-glutamyl-meso-2,6-diaminopimeloyl-D-alanyl-D-alanine -> proton + Undecaprenyl-diphospho-N-acetylmuramoyl-(N-acetylglucosamine)-L-ala-D-glu-meso-2,6-diaminopimeloyl-D-ala-D-ala + UDP | cytosol | 2.4.1.227 | K292_RS0103880 | -
PEPGLY: Peptidoglycan subunit synthesis | Peptidoglycan polymer (n-1 subunits) + proton + Undecaprenyl-diphospho-N-acetylmuramoyl-(N-acetylglucosamine)-L-ala-D-glu-meso-2,6-diaminopimeloyl-D-ala-D-ala -> Peptidoglycan polymer (n subunits) + Carbon dioxide + Undecaprenyl diphosphate | cytosol | - | K292_RS17570 | -
UDCPDP: undecaprenyl-diphosphatase | Water + Undecaprenyl diphosphate -> proton + hydrogenphosphate + Undecaprenyl phosphate | cytosol | 3.6.1.27 | K292_RS0113260 | -
TECAGE: Teichoic acid glucose substituted export | Peptidoglycan polymer (n-1 subunits) + Prenol-45n teichoic acid-glucose substituted <-> glycerol teichoic acid (n=45), linked, glucose substituted + Undecaprenyl phosphate | cytosol | - | - | -
TECAUE: Teichoic acid unsubstituted export | Peptidoglycan polymer (n-1 subunits) + Prenol-45n teichoic acid <-> glycerol teichoic acid (n=45), linked, unsubstituted + Undecaprenyl phosphate | cytosol | - | - | -
PGPGT: Polyglycerol-phosphate alpha-glucosyltransferase | Prenol-45n teichoic acid + 45 UDPglucose <-> 45 proton + Prenol-45n teichoic acid-glucose substituted + 45 UDP | cytosol | - | - | -
G1PACT: glucosamine-1-phosphate N-acetyltransferase | Acetyl-CoA + D-Glucosamine 1-phosphate -> N-Acetyl-D-glucosamine 1-phosphate + Coenzyme A + proton | cytosol | 2.3.1.157 | K292_RS16970 and K292_RS16970 | -
HDG3PACT: Hexadecanoyl(palmitoyl)-glycerol-3-phosphate O-acyltransferase | Glycerol 3-phosphate + fa6coa,Iso-C16:0 CoA Isohexadecanoyl-CoA <-> 1-hexadecanoyl-sn-glycerol 3-phosphate + Coenzyme A | cytosol | - | K292_RS0107065 and K292_RS0107095 | -
PGAMT: phosphoglucosamine mutase | D-Glucosamine 1-phosphate <-> D-Glucosamine 6-phosphate | cytosol | 5.4.2.10 | K292_RS0106740 | -
SGAT: Stearoyl-glycerol-3-phosphate O-acyltransferase | Glycerol 3-phosphate + Stearoyl-CoA (n-C18:0CoA) -> 1-octadecanoyl-sn-glycerol 3-phosphate + Coenzyme A | cytosol | - | K292_RS0107065 and K292_RS0107095 | -
TDG3PACT: Tetradecanoyl-CoA(myristoyl)-glycerol-3-phosphate O-acyltransferase | Glycerol 3-phosphate + Tetradecanoyl-CoA (n-C14:0CoA) <-> 1-tetradecanoyl-sn-glycerol 3-phosphate + Coenzyme A | cytosol | - | K292_RS0107095 and K292_RS0107065 | -
TECA5S140: myristoyl-lipoteichoic acid synthesis (n=24), linked, N-acetylglucosamine substituted | Myristoyllipoteichoic acid (n=24), linked, unsubstituted + 24 UDP-N-acetyl-alpha-D-glucosamine(2-) <-> 24 proton + Myristoyllipoteichoic acid (n=24), linked, N-acetyl-D-glucosamine + 24 UDP | cytosol | 2.7.8.- | K292_RS0114545 | -
TECA5S160: palmitoyl-lipoteichoic acid synthesis (n=24), linked, N-acetylglucosamine substituted | Palmitoyllipoteichoic acid (n=24), linked, unsubstituted + 24 UDP-N-acetyl-alpha-D-glucosamine(2-) <-> 24 proton + Palmitoyllipoteichoic acid (n=24), linked, N-acetyl-D-glucosamine + 24 UDP | cytosol | 2.7.8.- | K292_RS0114545 | -
TECA5S180: stearoyl-lipoteichoic acid synthesis (n=24), linked, N-acetylglucosamine substituted | Stearoyllipoteichoic acid (n=24), linked, unsubstituted + 24 UDP-N-acetyl-alpha-D-glucosamine(2-) <-> 24 proton + Stearoyllipoteichoic acid (n=24), linked, N-acetyl-D-glucosamine + 24 UDP | cytosol | 2.7.8.- | K292_RS0114545 | -
TECA5SAI15: anteisopentadecanoyl-lipoteichoic acid synthesis (n=24), linked, N-acetylglucosamine substituted | Anteisopentadecanoyllipoteichoic acid (n=24), linked, unsubstituted + 24 UDP-N-acetyl-alpha-D-glucosamine(2-) <-> Anteisopentadecanoyllipoteichoic acid (n=24), linked, N-acetyl-D-glucosamine + 24 proton + 24 UDP | cytosol | 2.7.8.- | K292_RS0114545 | -
TECA5SAI17: anteisoheptadecanoyl-lipoteichoic acid synthesis (n=24), linked, N-acetylglucosamine substituted | Anteisoheptadecanoyllipoteichoic acid (n=24), linked, unsubstituted + 24 UDP-N-acetyl-alpha-D-glucosamine(2-) <-> Anteisoheptadecanoyllipoteichoic acid (n=24), linked, N-acetyl-D-glucosamine + 24 proton + 24 UDP | cytosol | 2.7.8.- | K292_RS0114545 | -
TECA5SI14: isotetradecanoyl-lipoteichoic acid synthesis (n=24), linked, N-acetylglucosamine substituted | Isotetradecanoyllipoteichoic acid (n=24), linked, unsubstituted + 24 UDP-N-acetyl-alpha-D-glucosamine(2-) <-> 24 proton + Isotetradecanoyllipoteichoic acid (n=24), linked, N-acetyl-D-glucosamine + 24 UDP | cytosol | 2.7.8.- | K292_RS0114545 | -
TECA5SI15: isopentadecanoyl-lipoteichoic acid synthesis (n=24), linked, N-acetylglucosamine substituted | Isopentadecanoyllipoteichoic acid (n=24), linked, unsubstituted + 24 UDP-N-acetyl-alpha-D-glucosamine(2-) <-> 24 proton + Isopentadecanoyllipoteichoic acid (n=24), linked, N-acetyl-D-glucosamine + 24 UDP | cytosol | 2.7.8.- | K292_RS0114545 | -
TECA5SI16: isohexadecanoyl-lipoteichoic acid synthesis (n=24), linked, N-acetylglucosamine substituted | Isohexadecanoyllipoteichoic acid (n=24), linked, unsubstituted + 24 UDP-N-acetyl-alpha-D-glucosamine(2-) <-> 24 proton + Isohexadecanoyllipoteichoic acid (n=24), linked, N-acetyl-D-glucosamine + 24 UDP | cytosol | 2.7.8.- | K292_RS0114545 | -
TECA5SI17: isoheptadecanoyl-lipoteichoic acid synthesis (n=24), linked, N-acetylglucosamine substituted | Isoheptadecanoyllipoteichoic acid (n=24), linked, unsubstituted + 24 UDP-N-acetyl-alpha-D-glucosamine(2-) <-> 24 proton + Isoheptadecanoyllipoteichoic acid (n=24), linked, N-acetyl-D-glucosamine + 24 UDP | cytosol | 2.7.8.- | K292_RS0114545 | -
UAPGR: UDP-N-acetylenolpyruvoylglucosamine reductase | proton + Nicotinamide adenine dinucleotide phosphate - reduced + UDP-N-acetyl-3-O-(1-carboxyvinyl)-D-glucosamine -> Nicotinamide adenine dinucleotide phosphate + UDP-N-acetylmuramate | cytosol | 1.1.1.158 | K292_RS0110200 | -
UAMAS: UDP-N-acetylmuramoyl-L-alanine synthetase | L-alanine + ATP + UDP-N-acetylmuramate -> ADP + proton + hydrogenphosphate + UDP-N-acetylmuramoyl-L-alanine | cytosol | 6.3.2.8 | K292_RS0111225 | -
UAMAGS: UDP-N-acetylmuramoyl-L-alanyl-D-glutamate synthetase | ATP + D-Glutamate + UDP-N-acetylmuramoyl-L-alanine -> ADP + proton + hydrogenphosphate + UDP-N-acetylmuramoyl-L-alanyl-D-glutamate | cytosol | 6.3.2.9 | K292_RS0103890 | -
UAAGDS: UDP-N-acetylmuramoyl-L-alanyl-D-glutamyl-meso-2,6-diaminopimelate synthetase | meso-2,6-Diaminoheptanedioate + ATP + UDP-N-acetylmuramoyl-L-alanyl-D-glutamate -> ADP + proton + hydrogenphosphate + UDP-N-acetylmuramoyl-L-alanyl-D-gamma-glutamyl-meso-2,6-diaminopimelate | cytosol | 6.3.2.13 | K292_RS15900 or K292_RS0100425 | -
UGMDDS: UDP-N-acetylmuramoyl-L-alanyl-D-glutamyl-meso-2,6-diaminopimeloyl-D-alanyl-D-alanine synthetase | D-Alanyl-D-alanine + ATP + UDP-N-acetylmuramoyl-L-alanyl-D-gamma-glutamyl-meso-2,6-diaminopimelate -> ADP + proton + hydrogenphosphate + UDP-N-acetylmuramoyl-L-alanyl-D-glutamyl-meso-2,6-diaminopimeloyl-D-alanyl-D-alanine | cytosol | 6.3.2.15 | - | -
UDCPDPS: Undecaprenyl diphosphate synthase | Farnesyl diphosphate + 8 Isopentenyl diphosphate -> 8 Diphosphate + Undecaprenyl diphosphate | cytosol | 2.5.1.31 | K292_RS0101175 or K292_RS0111490 | -